# Lysine degradation - Caulobacter inopinatus
KEGG pathway ciw00310
Organism: Caulobacter inopinatus (Prokaryotes > Bacteria > Alphaproteobacteria > Caulobacter)
Genes are placed on KEGG's reference pathway by orthology. The organism may not use every step.
Only part of this genome's gene assignments is listed here.
Class: Metabolism > Amino acid metabolism

Reactions:
  [Dihydrolipoyllysine-residue succinyltransferase] S-glutaryldihydrolipoyllysine => Glutaryl-CoA. Glutaryl-CoA + Enzyme N6-(dihydrolipoyl)lysine <=> CoA + [Dihydrolipoyllysine-residue succinyltransferase] S-glutaryldihydrolipoyllysine (R02571, EC 2.3.1.61). Catalysed by 2-oxoglutarate dehydrogenase E2 component (dihydrolipoamide succinyltransferase): odhB (ABOZ73_12450).
  Enzyme N6-(dihydrolipoyl)lysine => Enzyme N6-(lipoyl)lysine. Enzyme N6-(dihydrolipoyl)lysine + NAD+ <=> Enzyme N6-(lipoyl)lysine + NADH + H+ (R07618, EC 1.8.1.4). Catalysed by dihydrolipoyl dehydrogenase: lpdA (ABOZ73_12460), lpdA (ABOZ73_19140).
